MapMan bin: Vesicle trafficking > ER export trafficking > Coat protein II (COPII) coatomer machinery > coat protein complex > Sec23/24 cargo adaptor subcomplex > component Sec23
Species: Zoysia japonica ssp. nagirizaki
Database: MapMan bin assignment (PLAZA 5.0)
Identifier: 22.1.1.1.3.1
Parent bin: Vesicle trafficking > ER export trafficking > Coat protein II (COPII) coatomer machinery > coat protein complex > Sec23/24 cargo adaptor subcomplex

Genes assigned to this bin (4):
- Zjn_sc00039.1.g01000.1.sm.mkhc
- Zjn_sc00013.1.g03970.1.sm.mk
- Zjn_sc00015.1.g03540.1.sm.mkhc
- Zjn_sc00061.1.g01440.1.sm.mkhc
